One subsystem of EMBL GEMs Desulfamplus magnetovallimortis, a genome-scale metabolic model of Desulfamplus magnetovallimortis: 23 reactions and 32 genes.
The model file names no subsystems; reactions are grouped by the subsystem or pathway that their identifiers have in BiGG, VMH, KEGG or MetaCyc, so a group may be only a fragment of its pathway.

1. 3-deoxy-D-arabino-heptulosonate 7-phosphate synthetase, EC 2.5.1.54
   D-Erythrose 4-phosphate + H2O + Phosphoenolpyruvate => 2-Dehydro-3-deoxy-D-arabino-heptonate 7-phosphate + Phosphate  (cytosol)
   Genes: WP_080799981.1 or WP_080804573.1 or WP_080805802.1

2. 3-dehydroquinate synthase, EC 4.2.3.4
   2-Dehydro-3-deoxy-D-arabino-heptonate 7-phosphate => 3-Dehydroquinate + Phosphate  (cytosol)
   Genes: WP_080801024.1 or WP_080805800.1

3. 3-dehydroquinate dehydratase, irreversible, EC 4.2.1.10
   3-Dehydroquinate => 3-Dehydroshikimate + H2O  (cytosol)
   Genes: WP_080804366.1

4. Shikimate dehydrogenase, EC 1.1.1.282
   3-Dehydroshikimate + H+ + NADPH <=> NADP+ + Shikimate  (cytosol)
   Genes: WP_080803706.1 or WP_080804007.1

5. Shikimate kinase, EC 2.7.1.71
   ATP + Shikimate => ADP + H+ + Shikimate 5-phosphate  (cytosol)
   Genes: WP_080801024.1 or WP_080807967.1

6. 3-phosphoshikimate 1-carboxyvinyltransferase, EC 2.5.1.19
   Phosphoenolpyruvate + Shikimate 5-phosphate <=> 5-O-(1-Carboxyvinyl)-3-phosphoshikimate + Phosphate  (cytosol)
   Genes: WP_080803708.1

7. Chorismate synthase, EC 4.2.3.5
   5-O-(1-Carboxyvinyl)-3-phosphoshikimate => Chorismate + Phosphate  (cytosol)
   Genes: WP_080803710.1

8. Anthranilate synthase, EC 4.1.3.27
   Chorismate + L-Glutamine => Anthranilate + L-Glutamate + H+ + Pyruvate  (cytosol)
   Genes: WP_080801663.1 or WP_080803421.1 or (WP_080801116.1 and WP_080803424.1)

9. Anthranilate phosphoribosyltransferase, EC 2.4.2.18
   Anthranilate + 5-Phospho-alpha-D-ribose 1-diphosphate => Diphosphate + N-(5-Phospho-D-ribosyl)anthranilate  (cytosol)
   Genes: WP_080803417.1 or WP_080803421.1 or WP_080804365.1

10. Phosphoribosylanthranilate isomerase (irreversible), EC 5.3.1.24
   N-(5-Phospho-D-ribosyl)anthranilate => 1-(2-Carboxyphenylamino)-1-deoxy-D-ribulose 5-phosphate  (cytosol)
   Genes: WP_080803763.1

11. Indole-3-glycerol-phosphate synthase, EC 4.1.1.48
   1-(2-Carboxyphenylamino)-1-deoxy-D-ribulose 5-phosphate + H+ => C'-(3-Indolyl)-glycerol 3-phosphate + CO2 + H2O  (cytosol)

12. Tryptophan synthase (indoleglycerol phosphate), EC 4.2.1.20
   C'-(3-Indolyl)-glycerol 3-phosphate + L-Serine => Glyceraldehyde 3-phosphate + H2O + L-Tryptophan  (cytosol)
   Genes: WP_080805412.1 or (WP_080800510.1 and WP_080805571.1) or (WP_080805412.1 and WP_080805571.1)

13. Tryptophan synthase (indoleglycerol phosphate), EC 4.2.1.20
   C'-(3-Indolyl)-glycerol 3-phosphate => Glyceraldehyde 3-phosphate + Indole  (cytosol)
   Genes: WP_080805571.1

14. Tryptophan synthase (indole), EC 4.2.1.20
   Indole + L-Serine => H2O + L-Tryptophan  (cytosol)
   Genes: WP_080800510.1 or WP_080805412.1

15. Phenylalanine transaminase, EC 2.6.1.9
   2-Oxoglutarate + L-Phenylalanine <=> L-Glutamate + Phenylpyruvate  (cytosol)
   Genes: WP_080799045.1 or WP_080799440.1 or WP_080800384.1 or WP_080805646.1 or WP_080806166.1

16. Tyrosine transaminase, EC 2.6.1.1, 2.6.1.5, 2.6.1.57
   2-Oxoglutarate + L-Tyrosine <=> 3-(4-Hydroxyphenyl)pyruvate + L-Glutamate  (cytosol)
   Genes: WP_080799045.1 or WP_080799440.1 or WP_080800384.1 or WP_080805646.1 or WP_080806166.1

17. Indolepyruvate ferredoxin oxidoreductase (hydroxyphenylpyvurate)
   3-(4-Hydroxyphenyl)pyruvate + CoA + Ferredoxin (oxidized form 4:2) <=> CO2 + H+ + 4 Hydroxyphenylacetyl CoA C29H42N7O18P3S + Ferredoxin (reduced form 4:2)  (cytosol)
   Genes: WP_080800933.1 and WP_080800936.1 and WP_080800939.1 and WP_080804741.1

18. Indolepyruvate ferredoxin oxidoreductase (phenylpyvurate)
   CoA + Phenylpyruvate + Ferredoxin (oxidized form 4:2) <=> CO2 + H+ + Phenylacetyl-CoA + Ferredoxin (reduced form 4:2)  (cytosol)
   Genes: WP_080800933.1 and WP_080800936.1 and WP_080800939.1 and WP_080804741.1

19. Indolepyruvate ferredoxin oxidoreductase
   CoA + Indolepyruvate + Ferredoxin (oxidized form 4:2) <=> CO2 + H+ + Ferredoxin (reduced form 4:2) + S-2-(indol-3-yl)acetyl-CoA  (cytosol)
   Genes: WP_080800933.1 and WP_080800936.1 and WP_080800939.1 and WP_080804741.1

20. Chorismate mutase, EC 5.4.99.5
   Chorismate => Prephenate  (cytosol)
   Genes: WP_080803701.1 or WP_080804573.1 or WP_080805396.1

21. Prephenate dehydrogenase, EC 1.3.1.12
   NAD+ + Prephenate => 3-(4-Hydroxyphenyl)pyruvate + CO2 + NADH  (cytosol)
   Genes: WP_080805396.1

22. Prephenate dehydratase, EC 4.2.1.91
   H+ + Prephenate => CO2 + H2O + Phenylpyruvate  (cytosol)
   Genes: WP_080803701.1

23. Indole 3 pyruvate decarboxylase, EC 4.1.1.74
   H+ + Indolepyruvate <=> CO2 + Indole 3 acetaldehyde  (cytosol)

Subsystem: Tyrosine, Tryptophan, and Phenylalanine Metabolism